Benzoate degradation - Natrinema thermotolerans
KEGG pathway hjt00362
Organism: Natrinema thermotolerans (Prokaryotes > Archaea > Methanobacteriota > Natrinema)
The steps and any description are KEGG's general ones. This genome's genes are matched to them by orthology.
Class: Metabolism > Xenobiotics biodegradation and metabolism

Reactions:
  Catechol => 2-Hydroxymuconate semialdehyde. Catechol + Oxygen <=> 2-Hydroxymuconate semialdehyde (R00816, EC 1.13.11.2). Catalysed by catechol 2,3-dioxygenase: DVR14_05915.
  3-Oxoadipyl-CoA => Succinyl-CoA + Acetyl-CoA. Succinyl-CoA + Acetyl-CoA <=> CoA + 3-Oxoadipyl-CoA (R00829, EC 2.3.1.16). Catalysed by acetyl-CoA acyltransferase: DVR14_04835, DVR14_07760, DVR14_07860, DVR14_08055.
  2-Carboxy-2,5-dihydro-5-oxofuran-2-acetate <=> 2-Oxo-2,3-dihydrofuran-5-acetate. 2-Carboxy-2,5-dihydro-5-oxofuran-2-acetate <=> 2-Oxo-2,3-dihydrofuran-5-acetate + CO2 (R03470, EC 4.1.1.44). Catalysed by 4-carboxymuconolactone decarboxylase: DVR14_18130, DVR14_22260.
  3-Oxopimeloyl-CoA => Glutaryl-CoA. 3-Oxopimeloyl-CoA + CoA <=> Glutaryl-CoA + Acetyl-CoA (R05586, EC 2.3.1.16). Catalysed by acetyl-CoA acyltransferase: DVR14_04835, DVR14_07760, DVR14_07860, DVR14_08055.
  Glutaryl-CoA => Crotonoyl-CoA. Glutaryl-CoA + Electron-transferring flavoprotein <=> Crotonoyl-CoA + Reduced electron-transferring flavoprotein + CO2 (R02488, EC 1.3.8.6). Catalysed by glutaryl-CoA dehydrogenase: DVR14_07735, DVR14_11865.
  (S)-3-Hydroxybutanoyl-CoA => Acetoacetyl-CoA. (S)-3-Hydroxybutanoyl-CoA + NADP+ <=> Acetoacetyl-CoA + NADPH + H+ (R01976, EC 1.1.1.157). Catalysed by 3-hydroxybutyryl-CoA dehydrogenase: DVR14_04435, DVR14_07780, DVR14_24840.
  Acetoacetyl-CoA => Acetyl-CoA. 2 Acetyl-CoA <=> CoA + Acetoacetyl-CoA (R00238, EC 2.3.1.16, 2.3.1.9). Catalysed by acetyl-CoA C-acetyltransferase: DVR14_02570, DVR14_04335, DVR14_19125, DVR14_23255, DVR14_24845; acetyl-CoA acyltransferase: DVR14_04835, DVR14_07760, DVR14_07860, DVR14_08055.
  3-Sulfocatechol => 2-Hydroxymuconate. 3-Sulfocatechol + Oxygen + H2O <=> 2-Hydroxymuconate + Sulfite (R07795, EC 1.13.11.2). Catalysed by catechol 2,3-dioxygenase: DVR14_05915.
